Hypericibacter-adhaerens (paromita98/RECONSTRUCTION-OF-GENOME-SCALE-METABOLIC-MODEL): sulfide oxidation IV (metazoa)
Organism: Hypericibacter adhaerens
5 reactions and 1 gene.

reaction | equation | compartment | EC | gene rule | PMID
Sulfur:oxygen oxidoreductase | H2O + O2 + S → H+ + Sulfite | cytosol | 1.13.11.18 | - | -
Sulfite:oxygen oxidoreductase | H2O + O2 + Sulfite → H+ + H2O2 + Sulfate | cytosol | 1.8.3.1 | NZ_CP042582_1_5687761_5688915 | -
thiosulfate:cyanide sulfurtranserase | HCN + H2S2O3 → H+ + Sulfite + Thiocyanate | cytosol | 2.8.1.1 | - | -
S-sulfanylglutathione:oxygen oxidoreductase | H2O + O2 + S-Sulfanylglutathione → 2 H+ + GSH + Sulfite | cytosol | 1.13.11.18 | - | -
R08677 | H+ + GSH + S ⇌ S-Sulfanylglutathione | cytosol | 1.13.11.18 | - | -